Pathway: Integrin signaling - Ictalurus punctatus (channel catfish)
KEGG pathway ipu04518
Organism: Ictalurus punctatus (channel catfish) (Eukaryotes > Animals > Fishes > Siluriformes)
Projected from a reference pathway through KEGG orthologs, so not all of it need apply to this organism.

Interactions and regulation (reference wiring, genes placed by orthology)
* Key: -> activation, -| inhibition, => induced expression, =| repressed expression, --- binding, -+- dissociation, ..> indirect effect, -/- lost interaction, ... state change.
* lamc3 group (lamc3, lamb4, lama1, lama2, lama3, lama5, lama4, lamb1a, lamb1b, lamb2, lamb2l, lamb3, lamc1, lamc2, si:ch211-241e1.3) -> the complex of itgb1/itgb1a + itga3a/itga3b
* vcam1b -> the complex of itga9 + itgb1/itgb1a
* fn1a -> the complex of itgb1/itgb1a + itga5
* fn1a -> the complex of itgav + itgb1/itgb1a
* col1a2 group (col1a2, col1a1b, col1a1a, col2a1a, col4a2, col4a1, col4a5, col4a6, col4a4, col4a3, col6a3, col6a2, col6a1, col9a1a, col9a2, col9a1c, col9a3, 108280291 [COL4A], 108280703 [COL4A], 108263687 [COL6A], 108270894 [COL6A], 108270904 [COL6A], 108270926 [COL6A], 108260768 [COL9A]) -> the complex of itgb1/itgb1a + itga1
* lamc3 group -> the complex of itgb1/itgb1a + itga1
* col1a2 group -> the complex of itga2.2 + itgb1/itgb1a
* lamc3 group -> the complex of itga2.2 + itgb1/itgb1a
* chad -> the complex of itga2.2 + itgb1/itgb1a
* reln -> the complex of itgb1/itgb1a + itga3a/itga3b
* thbs4a group (thbs4a, thbs2a, thbs3a, comp, thbs3b, thbs2b, thbs4b, thbs1b, 108270370 [THBS1]) -> the complex of itgb1/itgb1a + itga3a/itga3b
* lamc3 group -> the complex of itgb1/itgb1a + itga6b/itga6a/itga6l
* tncb group (tncb, tnr, tnn, tnxba, 108274787 [TN]) -> the complex of itga9 + itgb1/itgb1a
* vcam1b -> the complex of itgb1/itgb1a + itga4
* 108258708 [C3]/124627631 [C3] -> the complex of 108273638 [ITGAM]/108273645 [ITGAM] + itgb2
* fga/fgb/fgg -> the complex of 108273638 [ITGAM]/108273645 [ITGAM] + itgb2
* fn1a -> the complex of itga8 + itgb1/itgb1a
* vtna/vtnb -> the complex of itga8 + itgb1/itgb1a
* tncb group -> the complex of itga8 + itgb1/itgb1a
* fbn1 -> the complex of itgb1/itgb1a + itga5
* 108275832 [DSPP] -> the complex of itgb1/itgb1a + itga5
* thbs4a group -> the complex of itgb1/itgb1a + itga5
* vtna/vtnb -> the complex of itgav + itgb1/itgb1a
* vtna/vtnb -> the complex of itgav + itgb3b/itgb3a
* fn1a -> the complex of itgav + itgb3b/itgb3a
* vwf -> the complex of itgav + itgb3b/itgb3a
* col1a2 group -> the complex of itga10 + itgb1/itgb1a
* col1a2 group -> the complex of itga11a/itga11b + itgb1/itgb1a
* lamc3 group -> the complex of itgb1/itgb1a + itga7
* lamc3 group -> the complex of itga6b/itga6a/itga6l + itgb4
* fn1a -> the complex of itga4 + itgb7
* fn1a -> the complex of itgb1/itgb1a + itga4
* thbs4a group -> the complex of itgb1/itgb1a + itga4
* vcam1b -> the complex of itga4 + itgb7
* 108258708 [C3]/124627631 [C3] -> itgb2
* fga/fgb/fgg -> itgb2
* vcam1b -> itgb2
* fga/fgb/fgg -> itgb2
* the complex of npnta/108275728 [NPNT] + frem1a group (frem1a, frem1b, frem2a, frem2b) + fras1 -> the complex of itga8 + itgb1/itgb1a
* fn1a -> the complex of itga2b + itgb3b/itgb3a
* vwf -> the complex of itga2b + itgb3b/itgb3a
* thbs4a group -> the complex of itga2b + itgb3b/itgb3a
* fga/fgb/fgg -> the complex of itga2b + itgb3b/itgb3a
* thbs4a group -> the complex of itgav + itgb3b/itgb3a
* vtna/vtnb -> the complex of itgav + itgb5
* fga/fgb/fgg -> the complex of itgav + itgb3b/itgb3a
* tgfb1b/tgfb1a -> the complex of itgav + itgb5
* fn1a -> itgb2
* vtna/vtnb -> the complex of itga2b + itgb3b/itgb3a
* fn1a -> the complex of itgb6 + itgav
* tncb group -> the complex of itgb6 + itgav
* fn1a -> the complex of itgb8 + itgav
* 108275832 [DSPP] -> the complex of itgb6 + itgav
* tgfb1b/tgfb1a -> the complex of itgb6 + itgav
* tgfb1b/tgfb1a -> the complex of itgb8 + itgav
* chad group (lamc3, chad, col1a2, col1a1b, col1a1a, col2a1a, col4a2, col4a1, col4a5, col4a6, col4a4, col4a3, col6a3, col6a2, col6a1, col9a1a, col9a2, col9a1c, col9a3, thbs4a, thbs2a, thbs3a, comp, thbs3b, thbs2b, thbs4b, frem1a, frem1b, frem2a, frem2b, fbn1, fga, fgb, fgg, lamb4, fn1a, npnta, lama1, lama2, tncb, tnr, tnn, tnxba, lama3, lama5, lama4, lamb1a, lamb1b, lamb2, lamb2l, lamb3, lamc1, lamc2, reln, tgfb1b, tgfb1a, thbs1b, vcam1b, vtna, vtnb, vwf, fras1, 108280291 [COL4A], 108280703 [COL4A], 108263687 [COL6A], 108270894 [COL6A], 108270904 [COL6A], 108270926 [COL6A], 108260768 [COL9A], 108275832 [DSPP], 108275728 [NPNT], 108274787 [TN], si:ch211-241e1.3, 108270370 [THBS1], 108258708 [C3], 124627631 [C3]) -> the complex of itgb1 group (itgb1, itgb1a, itgb2, itgb3b, itgb3a, itgb4, itgb5, itgb6, itgb7, itgb8) + itga11a group (itga11a, itga11b, itga6b, itga6a, itga6l, itga1, itga2.2, itga2b, itga3a, itga3b, itga4, itga5, itga7, itga9, itgae.2, zmp:0000001082, itgav, itga10, itga8, 108273638 [ITGAM], 108273645 [ITGAM])
* the complex of itgb1 group + itga11a group -> flna/flnba; tln2b/tln1; vcla/108273866 [VCL]; pxnb; actn1/108280413 [ACTN1_4]; fermt2 group (fermt2, fermt1, fermt3a, fermt3b); the complex of parvaa group (parvaa, parvab, parvb, parvg) + lims2/lims1 + ilk; ptk2aa/ptk2ab; src/108255075 [SRC]
* pxnb -> actb2/actb1
* vcla/108273866 [VCL] -> actb2/actb1
* tln2b/tln1 -> actb2/actb1
* flna/flnba -> actb2/actb1
* the complex of parvaa group + lims2/lims1 + ilk -> actb2/actb1; arhgef6
* arhgef6 -> rac1b group (rac1b, rac1a, rac2, rac3a); cdc42/cdc42l2/108272678 [CDC42]
* cdc42/cdc42l2/108272678 [CDC42] -> actb2/actb1 (indirect effect)
* rac1b group -> actb2/actb1 (indirect effect)
* actn1/108280413 [ACTN1_4] -> actb2/actb1
* src/108255075 [SRC] -> pik3r1 group (pik3r1, pik3r3b, pik3ca, pik3cd, pik3cb, zgc:158659)
* pik3r1 group -> akt3b group (akt3b, akt3a, akt2, akt1) (indirect effect)
* akt3b group -> mtor (phosphorylation)
* ptk2aa/ptk2ab -> pik3r1 group
* ilk -| gsk3bb/gsk3ba (phosphorylation)
* ilk -> akt3b group (phosphorylation)
* gsk3bb/gsk3ba -| ctnnb1/108256545 [CTNNB1] (phosphorylation)
* ctnnb1/108256545 [CTNNB1] -> ccnd1 group (ccnd1, ccnd2a, ccnd2b, ccnd3) (indirect effect)
* egf group (egf, vegfd, vegfc, hgfb, igf1, pdgfbb, pdgfba, pgfa, pgfb, pdgfc, pdgfd, vegfab, vegfaa, 108259440 [PDGFA], 108279200 [VEGFA]) -> egfra group (egfra, erbb2, flt1, kdrl, flt4, igf1ra, igf1rb, kdr, met, pdgfra, pdgfrb)
* egfra group --- nck2a/nck2b
* nck2a/nck2b --- lims2/lims1

Genes
* pik3ca (108271155): phosphatidylinositol 4,5-bisphosphate 3-kinase catalytic subunit alpha isoform [K00922; EC 2.7.1.153]
* zgc:158659 (108275608): phosphatidylinositol 4,5-bisphosphate 3-kinase catalytic subunit alpha isoform isoform X1 [K00922; EC 2.7.1.153]
* pik3cd (108276156): phosphatidylinositol 4,5-bisphosphate 3-kinase catalytic subunit delta isoform [K00922; EC 2.7.1.153]
* pik3cb (108280664): phosphatidylinositol 4,5-bisphosphate 3-kinase catalytic subunit beta isoform [K00922; EC 2.7.1.153]
* 108256545: catenin beta-1 [K02105]
* ctnnb1 (108268846): catenin beta-1 isoform X1 [K02105]
* pik3r1 (108260231): phosphatidylinositol 3-kinase regulatory subunit alpha isoform X1 [K02649]
* pik3r3b (108272037): phosphoinositide-3-kinase, regulatory subunit 3b (gamma) isoform X1 [K02649]
* gsk3bb (108258646): glycogen synthase kinase 3 beta, genome duplicate b isoform X1 [K03083; EC 2.7.11.26]
* gsk3ba (108266408): glycogen synthase kinase-3 beta isoform X1 [K03083; EC 2.7.11.26]
* vwf (108264049): von Willebrand factor [K03900]
* fga (108258912): fibrinogen alpha chain [K03903]
* fgb (108258914): fibrinogen beta chain [K03904]
* fgg (108260819): fibrinogen gamma chain [K03905]
* 108258708: complement C3 [K03990]
* 124627631: complement C3-like [K03990]
* egf (108268549): pro-epidermal growth factor isoform X1 [K04357]
* 108259440: platelet-derived growth factor subunit A isoform X1 [K04359]
* pdgfbb (108260470): uncharacterized protein pdgfbb isoform X1 [K04359]
* egfra (108280575): epidermal growth factor receptor [K04361; EC 2.7.10.1]
* pdgfra (108258040): platelet-derived growth factor receptor alpha [K04363; EC 2.7.10.1]
* rac1b (108257150): ras-related C3 botulinum toxin substrate 1b isoform X1 [K04392]
* rac1a (108273830): ras-related C3 botulinum toxin substrate 1 [K04392]
* cdc42 (100528978): cell division control protein 42 homolog [K04393]
* 108272678: cell division control protein 42 homolog [K04393]
* cdc42l2 (108276251): cell division cycle 42 like 2 [K04393]
* flna (101154674): filamin-A isoform X1 [K04437]
* akt3b (108259077): RAC-gamma serine/threonine-protein kinase isoform X2 [K04456; EC 2.7.11.1]
* akt3a (108263416): RAC-gamma serine/threonine-protein kinase isoform X2 [K04456; EC 2.7.11.1]
* akt2 (108264340): RAC-beta serine/threonine-protein kinase [K04456; EC 2.7.11.1]
* akt1 (108269621): RAC-alpha serine/threonine-protein kinase isoform X1 [K04456; EC 2.7.11.1]
* ccnd1 (108271119): G1/S-specific cyclin-D1 [K04503]
* thbs4a (108255332): thrombospondin-4a [K04659]
* thbs2a (108260953): thrombospondin-2 isoform X1 [K04659]
* thbs3a (108269310): thrombospondin-3a [K04659]
* comp (108270565): cartilage oligomeric matrix protein [K04659]
* thbs3b (108272910): thrombospondin-3b [K04659]
* thbs2b (108274281): thrombospondin-2 [K04659]
* thbs4b (108279270): thrombospondin-4-B [K04659]
* erbb2 (108273851): receptor tyrosine-protein kinase erbB-2 [K05083; EC 2.7.10.1]
* igf1ra (100304999): insulin-like growth factor 1a receptor [K05087; EC 2.7.10.1]
* igf1rb (108271091): insulin-like growth factor 1b receptor [K05087; EC 2.7.10.1]
* pdgfrb (108274697): platelet-derived growth factor receptor beta isoform X1 [K05089; EC 2.7.10.1]
* flt1 (108256487): vascular endothelial growth factor receptor 1 isoform X1 [K05096; EC 2.7.10.1]
* kdrl (108269076): vascular endothelial growth factor receptor kdr-like [K05096; EC 2.7.10.1]
* flt4 (108268674): vascular endothelial growth factor receptor 3 isoform X1 [K05097; EC 2.7.10.1]
* kdr (108258084): vascular endothelial growth factor receptor 2 isoform X1 [K05098; EC 2.7.10.1]
* met (108268944): hepatocyte growth factor receptor isoform X1 [K05099; EC 2.7.10.1]
* 108279200: vascular endothelial growth factor A [K05448]
* vegfab (108280002): vascular endothelial growth factor Ab isoform X1 [K05448]
* vegfaa (108280865): vascular endothelial growth factor A-A isoform X1 [K05448]
* vegfd (108259562): vascular endothelial growth factor D isoform X1 [K05449]
* vegfc (108263825): vascular endothelial growth factor C [K05449]
* pdgfc (108269254): platelet-derived growth factor C isoform X1 [K05450]
* pdgfd (108277755): platelet-derived growth factor D [K05450]
* igf1 (100305062): insulin-like growth factor I precursor [K05459]
* hgfb (108264660): hepatocyte growth factor [K05460]
* lamc1 (108267334): laminin subunit gamma-1 [K05635]
* lamb1a (108275309): laminin subunit beta-1a [K05636]
* lamb1b (108279853): laminin subunit beta-1b [K05636]
* lama1 (108272667): laminin subunit alpha-1 [K05637]
* lama2 (108275333): laminin subunit alpha-2 [K05637]
* actb2 (100526698): actin, cytoplasmic 2 [K05692]
* actb1 (108258691): actin, cytoplasmic 1 [K05692]
* actn1 (108261236): alpha-actinin-1 isoform X1 [K05699]
* 108280413: alpha-actinin-4 isoform X1 [K05699]
* vcla (108263186): vinculin a isoform X1 [K05700]
* 108273866: vinculin-like [K05700]
* 108255075: proto-oncogene tyrosine-protein kinase Src [K05704; EC 2.7.10.2]
* src (108276199): proto-oncogene tyrosine-protein kinase Src [K05704; EC 2.7.10.2]
* fn1a (108266812): fibronectin 1a [K05717]
* zmp:0000001082 (108258823): integrin alpha-D [K05718]
* itgb1 (100304492): integrin, beta 1 precursor [K05719]
* itgb1a (108271845): integrin beta-1a isoform X1 [K05719]
* ptk2aa (108256909): protein tyrosine kinase 2aa isoform X3 [K05725; EC 2.7.10.2]
* ptk2ab (108267913): focal adhesion kinase 1 isoform X6 [K05725; EC 2.7.10.2]
* arhgef6 (108268941): rho guanine nucleotide exchange factor 6 isoform X1 [K05729]
* pxnb (108265409): protein piccolo isoform X1 [K05760]
* col1a2 (108257075): collagen alpha-2(I) chain [K06236]
* col1a1b (108273947): collagen, type I, alpha 1b [K06236]
* col1a1a (108279263): collagen, type I, alpha 1a isoform X1 [K06236]
* col4a2 (108266297): collagen alpha-2(IV) chain isoform X1 [K06237]
* col4a1 (108266298): collagen alpha-1(IV) chain [K06237]
* col4a5 (108267417): collagen alpha-5(IV) chain [K06237]
* col4a6 (108267418): collagen alpha-6(IV) chain [K06237]
* col4a4 (108277693): collagen alpha-4(IV) chain [K06237]
* col4a3 (108277694): collagen alpha-5(IV) chain [K06237]
* 108280291: collagen alpha-4(IV) chain [K06237]
* 108280703: collagen alpha-5(IV) chain isoform X1 [K06237]
* col6a3 (108261130): uncharacterized protein LOC108261130 isoform X1 [K06238]
* 108263687: collagen alpha-6(VI) chain [K06238]
* 108270894: collagen alpha-6(VI) chain isoform X2 [K06238]
* 108270904: collagen alpha-6(VI) chain isoform X2 [K06238]
* 108270926: collagen alpha-6(VI) chain isoform X1 [K06238]
* col6a2 (108271051): collagen alpha-2(VI) chain isoform X1 [K06238]
* col6a1 (108271102): collagen alpha-1(VI) chain [K06238]
* si:ch211-241e1.3 (108267308): laminin subunit alpha-3 isoform X1 [K06240]
* lama3 (108270685): laminin subunit alpha-3 [K06240]
* lama5 (108275926): laminin subunit alpha-5 isoform X1 [K06240]
* lama4 (108275439): laminin subunit alpha-4 [K06241]
* lamb2 (108275997): laminin subunit beta-2 isoform X1 [K06243]
* lamb2l (108276201): laminin subunit beta-1 [K06243]
* lamb3 (108281073): laminin subunit beta-3 [K06244]
* lamb4 (108275290): laminin subunit beta-4 [K06245]
* lamc2 (108267337): laminin subunit gamma-2 [K06246]
* lamc3 (108260275): laminin subunit gamma-3 isoform X1 [K06247]
* chad (108273870): chondroadherin [K06248]
* reln (108264645): reelin [K06249; EC 3.4.21.-]
* vtna (108277704): vitronectin a [K06251]
* vtnb (108279116): vitronectin b [K06251]
* tncb (108255935): tenascin isoform X2 [K06252]
* tnr (108267268): tenascin-R [K06252]
* tnn (108268097): tenascin-N isoform X1 [K06252]
* tnxba (108274578): uncharacterized protein tnxba isoform X1 [K06252]
* 108274787: tenascin isoform X1 [K06252]
* tln2b (108275246): talin-2 [K06271]
* tln1 (108276934): talin-1 isoform X1 [K06271]
* ilk (108277251): integrin-linked protein kinase [K06272; EC 2.7.11.1]
* parvaa (108269306): parvin, alpha a [K06275]
* parvab (108271331): parvin, alpha b isoform X2 [K06275]
* parvb (108274638): beta-parvin isoform X1 [K06275]
* parvg (108274639): gamma-parvin isoform X1 [K06275]
* 108273638: integrin alpha-M [K06461]
* 108273645: integrin alpha-M [K06461]
* itgb2 (100304487): integrin, beta 2 precursor [K06464]
* itga2b (108258137): integrin alpha-IIb isoform X1 [K06476]
* itga1 (108276985): integrin alpha-1 isoform X1 [K06480]
* itga2.2 (108276854): integrin alpha-2 isoform X3 [K06481]
* itga3a (108256143): integrin alpha-3 [K06482]
* itga3b (108274083): integrin alpha-3b isoform X1 [K06482]
* itga4 (108266204): integrin alpha-4 [K06483]
* itga5 (108275658): integrin alpha-5 [K06484]
* itga6b (108258655): integrin alpha-6b isoform X1 [K06485]
* itga6a (108266131): integrin alpha-6 isoform X1 [K06485]
* itga6l (108268716): integrin alpha-6 [K06485]
* itgav (108266447): integrin alpha-V [K06487]
* itgb3b (108274212): integrin beta-3b [K06493]
* itgb3a (108279461): integrin beta-3a isoform X1 [K06493]
* itgae.2 (108278210): integrin alpha-E isoform X2 [K06524]
* itgb4 (108265318): integrin beta-4 isoform X1 [K06525]
* vcam1b (108271287): vascular cell adhesion protein 1b [K06527]
* itga7 (108254787): integrin alpha-7 isoform X1 [K06583]
* itga8 (108256655): integrin alpha-8 [K06584]
* itga9 (108263163): integrin alpha-9 isoform X1 [K06585]
* itga10 (108267060): integrin alpha-10 [K06586]
* itga11a (108259098): integrin alpha-11a [K06587]
* itga11b (108275317): integrin alpha-11 isoform X1 [K06587]
* itgb5 (108266628): integrin beta-5 [K06588]
* itgb6 (108270759): integrin beta-6 isoform X1 [K06589]
* itgb7 (108271744): integrin beta-7 isoform X1 [K06590]
* itgb8 (108257400): integrin beta-8 isoform X1 [K06591]
* npnta (108262957): nephronectin [K06824]
* 108275728: nephronectin [K06824]
* fbn1 (124626746): fibrillin-1 [K06825]
* mtor (108265039): serine/threonine-protein kinase mTOR isoform X1 [K07203; EC 2.7.11.1]
* rac2 (108276437): ras-related C3 botulinum toxin substrate 2 [K07860]
* rac3a (108259609): ras-related C3 botulinum toxin substrate 3a [K07861]
* 108260768: collagen alpha-1(IX) chain [K08131]
* col9a1a (108270765): collagen, type IX, alpha 1a [K08131]
* col9a2 (108272917): collagen alpha-2(IX) chain [K08131]
* col9a1c (108274548): collagen alpha-3(IX) chain [K08131]
* col9a3 (108276009): collagen alpha-3(IX) chain [K08131]
* ccnd2a (100528326): G1/S-specific cyclin-D2a [K10151]
* ccnd2b (108279704): G1/S-specific cyclin-D2b [K10151]
* ccnd3 (108281084): G1/S-specific cyclin-D3 [K10152]
* tgfb1b (108279384): transforming growth factor beta-1 proprotein [K13375]
* tgfb1a (108280750): transforming growth factor, beta 1a [K13375]
* thbs1b (108257932): thrombospondin-1 isoform X1 [K16857]
* 108270370: thrombospondin-1 [K16857]
* pgfa (108258015): vascular endothelial growth factor A [K16859]
* pgfb (108270479): vascular endothelial growth factor A [K16859]
* fermt1 (108258022): fermitin family homolog 1 [K17082]
* fermt2 (108269914): kindlin 2 [K17083]
* fermt3a (108259919): fermitin family homolog 3 [K17084]
* fermt3b (108268835): fermitin family homolog 3b [K17084]
* pdgfba (108259423): myb-like protein Q isoform X3 [K17386]
* col2a1a (108265655): collagen, type II, alpha 1a isoform X1 [K19719]
* nck2a (108266513): NCK adaptor protein 2 [K19862]
* nck2b (108273233): NCK adaptor protein 2 [K19862]
* lims2 (108261084): LIM and senescent cell antigen-like-containing domain protein 1/2 [K23354]
* lims1 (108270729): LIM and senescent cell antigen-like-containing domain protein 1/2 [K23354]
* fras1 (108255952): extracelluar matrix protein FRAS1 [K23379]
* frem1a (108268187): FRAS1-related extracelluar matrix protein 1/2 [K23380]
* frem1b (108271303): FRAS1-related extracelluar matrix protein 1/2 [K23380]
* frem2a (108276566): FRAS1-related extracelluar matrix protein 1/2 [K23380]
* frem2b (108277768): FRAS1-related extracelluar matrix protein 1/2 [K23380]
* 108275832: dentin sialophosphoprotein [K23573]
* flnba (108254750): filamin-B isoform X1 [K27392]
